Organism: Staphylococcus argensis. Proteins placed by automatic annotation (unreviewed entries).

Sub-pathway: D-fructose 6-phosphate from N-acetylneuraminate
Step 1 of 5: N-acetylneuraminate lyase (EC 4.1.3.3). Genes: nanA (CD039_08385, A0A2K4FCB2)
  aceneuramate = aldehydo-N-acetyl-D-mannosamine + pyruvate [RHEA:23296]
Step 3 of 5: N-acylglucosamine-6-phosphate 2-epimerase (EC 5.1.3.9). Genes: nanE (CD039_08400, A0A2K4FCI3)
  an N-acyl-D-glucosamine 6-phosphate = an N-acyl-D-mannosamine 6-phosphate [RHEA:23932]
Step 5 of 5: glucosamine-6-phosphate deaminase (EC 3.5.99.6). Genes: nagB (CD039_09195, A0A2K4FA76)
  alpha-D-glucosamine 6-phosphate + H2O = beta-D-fructose 6-phosphate + NH4(+) [RHEA:12172]

Pathway: N-acetylneuraminate degradation (amino-sugar metabolism) in Staphylococcus argensis.
